A KEGG organism pathway
Organism: Aquidulcibacter paucihalophilus (Prokaryotes > Bacteria > Alphaproteobacteria > Aquidulcibacter)
The steps and any description are KEGG's general ones. This genome's genes are matched to them by orthology.

## Reaction sequence 1
Step 1: (S)-Malate <=> Pyruvate + CO2. (S)-Malate + NADP+ <=> Pyruvate + CO2 + NADPH + H+ (R00216, EC 1.1.1.40). Catalysed by malate dehydrogenase (oxaloacetate-decarboxylating)(NADP+): KB221_01815.
Step 2: Pyruvate => Phosphoenolpyruvate. ATP + Pyruvate + Orthophosphate <=> AMP + Phosphoenolpyruvate + Diphosphate (R00206, EC 2.7.9.1). Catalysed by pyruvate, orthophosphate dikinase: ppdK (KB221_12435).

## Reaction sequence 2 (genes listed for only part of it)
Step 1: CO2 + D-Ribulose 1,5-bisphosphate => 3-Phospho-D-glycerate. Reaction R00024. No gene is listed for this step.
Step 2: 3-Phospho-D-glycerate => 3-Phospho-D-glyceroyl phosphate. ATP + 3-Phospho-D-glycerate <=> ADP + 3-Phospho-D-glyceroyl phosphate (R01512, EC 2.7.2.3). Catalysed by phosphoglycerate kinase: KB221_04670.
Step 3: 3-Phospho-D-glyceroyl phosphate => D-Glyceraldehyde 3-phosphate. D-Glyceraldehyde 3-phosphate + Orthophosphate + NAD+ <=> 3-Phospho-D-glyceroyl phosphate + NADH + H+ (R01061, EC 1.2.1.12). Catalysed by glyceraldehyde 3-phosphate dehydrogenase (phosphorylating): gap (KB221_04675).
Step 4: D-Glyceraldehyde 3-phosphate <=> Glycerone phosphate (R01015, EC 5.3.1.1). Catalysed by triosephosphate isomerase (TIM): tpiA (KB221_06980).
Step 5: D-Glyceraldehyde 3-phosphate + Glycerone phosphate => D-Fructose 1,6-bisphosphate. D-Fructose 1,6-bisphosphate <=> Glycerone phosphate + D-Glyceraldehyde 3-phosphate (R01068, EC 4.1.2.13). Catalysed by fructose-bisphosphate aldolase, class II: fba (KB221_04665).
Step 6: D-Fructose 1,6-bisphosphate => D-Fructose 6-phosphate. D-Fructose 1,6-bisphosphate + H2O <=> D-Fructose 6-phosphate + Orthophosphate (R00762, EC 3.1.3.11). Catalysed by fructose-1,6-bisphosphatase II / sedoheptulose-1,7-bisphosphatase: glpX (KB221_10090).
Step 7: D-Fructose 6-phosphate + D-Glyceraldehyde 3-phosphate <=> D-Erythrose 4-phosphate + D-Xylulose 5-phosphate (R01067, EC 2.2.1.1). Catalysed by transketolase: tkt (KB221_04715).
Step 8: D-Erythrose 4-phosphate + Glycerone phosphate => Sedoheptulose 1,7-bisphosphate. Sedoheptulose 1,7-bisphosphate <=> Glycerone phosphate + D-Erythrose 4-phosphate (R01829, EC 4.1.2.13). Catalysed by fructose-bisphosphate aldolase, class II: fba.
Step 9: From the product of step 7: D-Erythrose 4-phosphate + D-Fructose 6-phosphate => Sedoheptulose 7-phosphate + D-Glyceraldehyde 3-phosphate. Sedoheptulose 7-phosphate + D-Glyceraldehyde 3-phosphate <=> D-Erythrose 4-phosphate + D-Fructose 6-phosphate (R08575, EC 2.2.1.2). Catalysed by transaldolase: fsa (KB221_02055).
Step 10: From the product of step 8: Sedoheptulose 1,7-bisphosphate => Sedoheptulose 7-phosphate. Sedoheptulose 1,7-bisphosphate + H2O <=> Sedoheptulose 7-phosphate + Orthophosphate (R01845, EC 3.1.3.11, 3.1.3.37). Catalysed by fructose-1,6-bisphosphatase II / sedoheptulose-1,7-bisphosphatase: glpX.
Step 11: Sedoheptulose 7-phosphate + D-Glyceraldehyde 3-phosphate <=> D-Ribose 5-phosphate + D-Xylulose 5-phosphate (R01641, EC 2.2.1.1). Catalysed by transketolase: tkt.
Step 12: D-Ribose 5-phosphate <=> D-Ribulose 5-phosphate (R01056, EC 5.3.1.6). Catalysed by ribose 5-phosphate isomerase A: rpiA (KB221_06520).
Step 13: From the product of step 11: D-Xylulose 5-phosphate => D-Ribulose 5-phosphate. D-Ribulose 5-phosphate <=> D-Xylulose 5-phosphate (R01529, EC 5.1.3.1). Catalysed by ribulose-phosphate 3-epimerase: rpe (KB221_01290).
Step 14: D-Ribulose 5-phosphate => D-Ribulose 1,5-bisphosphate. Reaction R01523. No gene is listed for this step.

## Further reactions
* Oxaloacetate => (S)-Malate. (S)-Malate + NAD+ <=> Oxaloacetate + NADH + H+ (R00342, EC 1.1.1.37). Catalysed by malate dehydrogenase: mdh (KB221_00700).

This pathway is Carbon fixation in photosynthetic organisms - Aquidulcibacter paucihalophilus.
KEGG pathway apah00710
Class: Metabolism > Energy metabolism

## Modules complete in this genome
* CAM (Crassulacean acid metabolism), light (M00169)
